Galactose metabolism in Mageeibacillus indolicus UPII9-5

Class: Carbohydrate metabolism. Proteins placed by automatic annotation (unreviewed entries).

Member: UDP-glucose 4-epimerase (EC 5.1.3.2). Genes: galE (HMPREF0868_1503, D3QZ64)
  UDP-alpha-D-glucose = UDP-alpha-D-galactose [RHEA:22168]
